Solute transport > carrier-mediated transport > DMT superfamily > NST-TPT group > nucleotide sugar transporter (UTR6)
Setaria viridis, MapMan bin assignment (PLAZA 5.0)

Identifier: 24.2.1.1.6
Parent bin: Solute transport > carrier-mediated transport > DMT superfamily > NST-TPT group

Genes assigned to this bin (3):
- LOC117857417 (CMP-sialic acid transporter 3)
- LOC117864182 (CMP-sialic acid transporter 4)
- LOC117864855 (CMP-sialic acid transporter 5)
